Mycobacteroides abscessus subsp. massiliense T8763

Carbohydrate-active enzymes of this genome, by CAZy family (locus or protein name [GenBank protein]).
Taxonomy ID: 1962118
Lineage: cellular organisms; Bacteria; Bacillati; Actinomycetota; Actinomycetes; Mycobacteriales; Mycobacteriaceae; Mycobacteroides; Mycobacteroides abscessus
Glycoside Hydrolases (GH) in 32 proteins; GlycosylTransferases (GT) in 44 proteins; Carbohydrate Esterases (CE) in 17 proteins; Carbohydrate-Binding Modules (CBM) in 5 proteins

GH1
  P3M63_17135 [WKE42827.1]
GH3
  P3M63_23530 [WKE46962.1]
GH6
  P3M63_25125 [WKE44239.1]
GH13
  P3M63_07780 [WKE45689.1]
  P3M63_07125 [WKE45571.1]
GH15
  P3M63_03105 (OtsB) [WKE46600.1]
  P3M63_08170 [WKE45758.1]
GH16
  P3M63_24920 [WKE44206.1]
  P3M63_08980 [WKE46702.1]
GH19
  P3M63_08830 [WKE45881.1]
GH27
  P3M63_22865 [WKE43840.1]
GH38
  P3M63_22415 [WKE43756.1]
GH57
  P3M63_18105 [WKE42999.1]
GH63
  P3M63_25460 [WKE44303.1]
GH76
  P3M63_22625 [WKE43796.1]
GH183
  P3M63_01720 [WKE46560.1]
  P3M63_00085 [WKE44352.1]
  P3M63_18575 [WKE43084.1]
GH184
  P3M63_14940 [WKE42427.1]
  P3M63_01870 [WKE44664.1]
GHnc
  P3M63_25145 [WKE44242.1]
  P3M63_06610 [WKE45480.1]
  P3M63_21670 [WKE43624.1]
  P3M63_25235 [WKE44260.1]
  P3M63_07340 [WKE45608.1]
  P3M63_15090 [WKE42457.1]
  P3M63_04365 [WKE45088.1]
  P3M63_07950 [WKE45717.1]
  P3M63_05615 [WKE46646.1]
  P3M63_14255 [WKE42329.1]
GT1
  P3M63_21805 [WKE43646.1]
  P3M63_21830 [WKE43649.1]
  P3M63_24690 [WKE44166.1]
  P3M63_24685 [WKE44165.1]
  P3M63_16475 [WKE42711.1]
  P3M63_24640 [WKE44159.1]
  P3M63_21790 [WKE43643.1]
GT2
  P3M63_20415 (MftF) [WKE43411.1]
  P3M63_00885 [WKE44491.1]
  P3M63_01040 [WKE44519.1]
  P3M63_10550 [WKE46180.1]
  P3M63_04505 [WKE45112.1]
  P3M63_02750 [WKE44805.1]
  P3M63_19255 [WKE46885.1]
GT4
  P3M63_09710 [WKE46030.1]
  P3M63_04935 [WKE45183.1]
  P3M63_13970 [WKE42275.1]
  P3M63_04910 [WKE45178.1]
  P3M63_06550 (GlgA) [WKE45468.1]
  P3M63_10425 [WKE46161.1]
  P3M63_04930 [WKE45182.1]
  P3M63_20935 [WKE43500.1]
  P3M63_23640 [WKE43975.1]
  P3M63_18110 [WKE43000.1]
  P3M63_21560 (MshA) [WKE43604.1]
GT20
  P3M63_22000 [WKE43680.1]
GT28
  P3M63_09860 (MurG) [WKE46057.1]
GT35
  P3M63_09050 [WKE45918.1]
  P3M63_07130 (GlgP) [WKE45572.1]
GT39
  P3M63_05400 [WKE45267.1]
GT51
  P3M63_02125 (Pona2) [WKE44706.1]
  P3M63_25365 [WKE46999.1]
GT53
  P3M63_00955 [WKE44503.1]
  P3M63_00975 [WKE44507.1]
  P3M63_00960 [WKE44504.1]
GT81
  P3M63_06525 [WKE45464.1]
GT85
  P3M63_00980 [WKE44508.1]
GT87
  P3M63_00505 [WKE44422.1]
  P3M63_06320 [WKE45427.1]
  P3M63_01425 [WKE44588.1]
  P3M63_09755 [WKE46039.1]
GT89
  P3M63_00900 (ZomB) [WKE47021.1]
GT119
  P3M63_00185 [WKE44367.1]
  P3M63_09855 (FtsW) [WKE46056.1]
CE1
  P3M63_07850 [WKE45702.1]
  P3M63_00910 [WKE44495.1]
  P3M63_00915 [WKE44496.1]
  P3M63_00905 [WKE44494.1]
CE4
  P3M63_15890 (PuuE) [WKE46813.1]
  P3M63_06015 [WKE45378.1]
  P3M63_02480 [WKE44760.1]
CE5
  P3M63_17555 [WKE42900.1]
  P3M63_20075 [WKE46894.1]
  P3M63_20310 [WKE43392.1]
  P3M63_23270 [WKE43911.1]
  P3M63_20090 [WKE43350.1]
  P3M63_20085 [WKE46895.1]
CE9
  P3M63_01800 (NagA) [WKE44652.1]
CE14
  P3M63_06375 (MshB) [WKE45438.1]
  P3M63_21355 (McA) [WKE43572.1]
  P3M63_05835 (McA) [WKE45344.1]
CBM2
  P3M63_12190 [WKE46469.1]
CBM48+GH13
  P3M63_12920 (GlgX) [WKE42089.1]
  P3M63_07120 (GlgB) [WKE46676.1]
CBM50
  P3M63_11345 [WKE46317.1]
CBM50+CBM50+CBM50
  P3M63_25240 [WKE44261.1]